Organism: Sphaerobacter thermophilus DSM 20745. Proteins placed by automatic annotation (unreviewed entries).

Sub-pathway: AMP from IMP
Step 1 of 2: adenylosuccinate synthase (EC 6.3.4.4). Genes: purA (Sthe_1710, D1C4H7)
  IMP + L-aspartate + GTP = N(6)-(1,2-dicarboxyethyl)-AMP + GDP + phosphate + 2 H(+) [RHEA:15753]
Step 2 of 2: adenylosuccinate lyase (EC 4.3.2.2). Genes: Sthe_1293 (D1C3B1)
  N(6)-(1,2-dicarboxyethyl)-AMP = fumarate + AMP [RHEA:16853]
  (2S)-2-[5-amino-1-(5-phospho-beta-D-ribosyl)imidazole-4-carboxamido]succinate = 5-amino-1-(5-phospho-beta-D-ribosyl)imidazole-4-carboxamide + fumarate [RHEA:23920]

Pathway: AMP biosynthesis via de novo pathway (purine metabolism) in Sphaerobacter thermophilus DSM 20745.
